Pyrimidine salvage in Thioalkalivibrio nitratireducens DSM 14787

Genome GCF_000321415.2 (Gammaproteobacteria); 4 of 11 orthologous groups present.

- SsnA, Cytosine deaminase (COG0402; EC 3.5.4.1): TVNIR_RS07155 (WP_015258325.1, 440 aa)
  cytosine + H2O + H(+) = uracil + NH4(+)
- PyrR, Uracil phosphoribosyltransferase (COG2065; EC 2.4.2.9): TVNIR_RS01420 (WP_015257170.1, 168 aa)
  UMP + diphosphate = 5-phospho-alpha-D-ribose 1-diphosphate + uracil
- NrdB, Ribonucleotide reductase beta subunit (COG0208; EC 1.17.4.1): TVNIR_RS10990 (WP_015259096.1, 412 aa)
  a 2'-deoxyribonucleoside 5'-diphosphate + [thioredoxin]-disulfide + H2O = a ribonucleoside 5'-diphosphate + [thioredoxin]-dithiol
- NrdA, Ribonucleotide reductase alpha subunit (COG0209; EC 1.17.4.1): TVNIR_RS10995 (WP_015259097.1, 970 aa), TVNIR_RS16915 (WP_043739883.1, 1095 aa)
  a 2'-deoxyribonucleoside 5'-diphosphate + [thioredoxin]-disulfide + H2O = a ribonucleoside 5'-diphosphate + [thioredoxin]-dithiol
Not found in this genome: Cdd (COG0295), Upp (COG0035), Udk (COG0572), DeoA (COG0213), Tdk (COG1435), Udp (COG2820), URH1 (COG1957)
